Vitamins and Cofactor Biosynthesis in Sphingomonas mucosissima DSM 17494
Subsystem of EMBL GEMs Sphingomonas mucosissima DSM 17494, a genome-scale metabolic model of Sphingomonas mucosissima DSM 17494. It holds 6 reactions and 4 genes.
The model file names no subsystems; reactions are grouped by the subsystem or pathway that their identifiers have in BiGG, VMH, KEGG or MetaCyc, so a group may be only a fragment of its pathway.

- CoA + H2O -> 2 H+ + Pantetheine 4'-phosphate + Adenosine 3',5'-bisphosphate in the cytosol. Acyl Carrier Protein Synthase (EC 3.6.1.-), encoded by WP_088333215.1.
- 2 S-Adenosyl-L-methionine + Coproporphyrinogen III + 2 NADPH + 2 Ferredoxin (oxidized form 4:2) -> 2 CO2 + 2 5'-Deoxyadenosine + 2 H+ + 2 L-Methionine + 2 NADP+ + Protoporphyrinogen IX + 2 Ferredoxin (reduced form 4:2) in the cytosol. Oxygen Independent coproporphyrinogen-III oxidase, encoded by WP_088334857.1.
- 4-Amino-5-hydroxymethyl-2-methylpyrimidine + CTP -> 4-Amino-2-methyl-5-phosphomethylpyrimidine + CDP + H+ in the cytosol. Hydroxymethylpyrimidine kinase (CTP), encoded by WP_088333815.1.
- 4-Amino-5-hydroxymethyl-2-methylpyrimidine + UTP -> 4-Amino-2-methyl-5-phosphomethylpyrimidine + H+ + UDP in the cytosol. Hydroxymethylpyrimidine kinase (UTP), encoded by WP_088333815.1.
- 4-Amino-5-hydroxymethyl-2-methylpyrimidine + GTP -> 4-Amino-2-methyl-5-phosphomethylpyrimidine + GDP + H+ in the cytosol. Hydroxymethylpyrimidine kinase (GTP), encoded by WP_088333815.1.
- D-4'-Phosphopantothenate + CTP + L-Cysteine -> N-((R)-4-Phosphopantothenoyl)-L-cysteine + CDP + H+ + Phosphate in the cytosol. Phosphopantothenate-cysteine ligase (EC 6.3.2.5), encoded by WP_088332086.1.